Organism: Senna tora. Proteins placed by automatic annotation (unreviewed entries).

Sub-pathway: (S)-dihydroorotate from bicarbonate
Step 1 of 3: carbamoyl-phosphate synthase (ammonia) (EC 6.3.4.16). Genes: G2W53_021594 (A0A834TM64)
  hydrogencarbonate + NH4(+) + 2 ATP = carbamoyl phosphate + 2 ADP + phosphate + 2 H(+) [RHEA:18029]
Step 2 of 3: aspartate carbamoyltransferase (EC 2.1.3.2). Genes: G2W53_005264 (A0A835CH69)
  carbamoyl phosphate + L-aspartate = N-carbamoyl-L-aspartate + phosphate + H(+) [RHEA:20013]
Step 3 of 3: dihydroorotase (EC 3.5.2.3). Genes: G2W53_038106 (A0A834SKE1), G2W53_021121 (A0A834TKI4)
  (S)-dihydroorotate + H2O = N-carbamoyl-L-aspartate + H(+) [RHEA:24296]

Sub-pathway: orotate from (S)-dihydroorotate (quinone route)
Step 1 of 1: dihydroorotate dehydrogenase (quinone) (EC 1.3.5.2). Genes: G2W53_032510 (A0A834WBW1)
  (S)-dihydroorotate + a quinone = orotate + a quinol [RHEA:30187]

Sub-pathway: UMP from orotate
Step 2 of 2: orotidine-5'-phosphate decarboxylase (EC 4.1.1.23). Genes: G2W53_022848 (A0A834WPJ4)
  orotidine 5'-phosphate + H(+) = UMP + CO2 [RHEA:11596]

Not placed at a step:
Other members. Genes: G2W53_011039 (A0A834X0F8)

Pathway: UMP biosynthesis via de novo pathway (pyrimidine metabolism) in Senna tora.
